# Selenocompound metabolism - Tunturiibacter empetritectus
KEGG pathway temp00450
Organism: Tunturiibacter empetritectus (Prokaryotes > Bacteria > Acidobacteriota > Tunturiibacter)
Genes are placed on KEGG's reference pathway by orthology. The organism may not use every step.
Only part of this genome's gene assignments is listed here.
Class: Metabolism > Metabolism of other amino acids

Reactions:
* Selenate => Adenylyl selenate. ATP + Selenate <=> Diphosphate + Adenylyl selenate (R04929, EC 2.7.7.4). Catalysed by sulfate adenylyltransferase subunit 1: cysN (RBB75_10170); sulfate adenylyltransferase subunit 2: cysD (RBB75_10165).
* Selenohomocysteine => L-Selenomethionine. Selenohomocysteine + 5-Methyltetrahydropteroyltri-L-glutamate <=> L-Selenomethionine + Tetrahydropteroyltri-L-glutamate (R09365, EC 2.1.1.13). Catalysed by 5-methyltetrahydrofolate--homocysteine methyltransferase: metH (RBB75_19435).
* L-Selenomethionine => Selenomethionyl-tRNA(Met). ATP + L-Selenomethionine + tRNA(Met) <=> AMP + Diphosphate + Selenomethionyl-tRNA(Met) (R04773, EC 6.1.1.10). Catalysed by methionyl-tRNA synthetase: metG (RBB75_02755).
